Na+-translocating NADH dehydrogenase in Thioclava nitratireducens 25B10 4

Genome GCF_001940525.2 (Alphaproteobacteria); 1 of 7 orthologous groups present.

- NqrB, Na+-transporting NADH:ubiquinone oxidoreductase, subunit NqrB (COG1805; EC 7.2.1.1): BMG03_RS04050 (WP_075775979.1, 508 aa)
Not found in this genome: NqrA (COG1726), NqrC (COG2869), NqrD (COG1347), NqrE (COG2209), NqrF (COG2871), NqrM (COG2991)
